Organism: Zostera marina
Source: PlantRegMap
Method: promoter scan with the factor's binding motif, no further support

Genes with the motif in their promoter (165):
Zosma327g00050, Zosma32g00220, Zosma217g00230, Zosma113g00180, Zosma135g00240, Zosma97g00650, Zosma291g00110, Zosma107g00840, Zosma522g00070, Zosma26g00320, Zosma66g00340, Zosma33g00860, Zosma214g00250, Zosma139g00380, Zosma14g00560, Zosma72g00290, Zosma87g00500, Zosma196g00150, Zosma33g01030, Zosma66g00320, Zosma34g00420, Zosma201g00290, Zosma16g00990, Zosma44g01500, Zosma72g00530,
Zosma451g00040, Zosma49g00110, Zosma101g00840, Zosma20g00180, Zosma141g00270, Zosma5g02900, Zosma154g00460, Zosma157g00060, Zosma42g00440, Zosma107g00400, Zosma178g00480, Zosma128g00010, Zosma6g01370, Zosma455g00010, Zosma125g00190, Zosma178g00430, Zosma125g00440, Zosma327g00060, Zosma185g00390, Zosma97g00540, Zosma271g00140, Zosma69g00810, Zosma77g00240, Zosma224g00160, Zosma80g00040,
Zosma64g00400, Zosma69g00630, Zosma165g00350, Zosma52g00590, Zosma262g00110, Zosma15g01020, Zosma215g00020, Zosma6g02200, Zosma168g00060, Zosma278g00130, Zosma7g01640, Zosma248g00280, Zosma1g01340, Zosma323g00130, Zosma224g00170, Zosma376g00010, Zosma109g00390, Zosma166g00200, Zosma193g00050, Zosma4g00720, Zosma120g00490, Zosma56g00230, Zosma215g00030, Zosma210g00060, Zosma4g01790,
Zosma99g00430, Zosma114g00180, Zosma66g00660, Zosma10g01470, Zosma35g00680, Zosma607g00040, Zosma52g01150, Zosma44g00360, Zosma60g00370, Zosma196g00070, Zosma18g00250, Zosma24g00970, Zosma98g00360, Zosma216g00270, Zosma6g01740, Zosma118g00400, Zosma70g00730, Zosma64g00390, Zosma19g01420, Zosma114g00930, Zosma17g00750, Zosma190g00020, Zosma72g00180, Zosma92g00500, Zosma388g00070,
Zosma7g00440, Zosma65g00560, Zosma93g00980, Zosma94g00410, Zosma56g00610, Zosma127g00250, Zosma95g00280, Zosma104g00380, Zosma418g00100, Zosma27g00680, Zosma150g00200, Zosma1g02110, Zosma425g00030, Zosma193g00040, Zosma78g00130, Zosma27g00460, Zosma68g00010, Zosma8g00880, Zosma542g00010, Zosma221g00250, Zosma96g00640, Zosma475g00030, Zosma148g00390, Zosma69g00640, Zosma59g00820,
Zosma51g00450, Zosma193g00250, Zosma13g00730, Zosma271g00240, Zosma5g01120, Zosma19g01440, Zosma139g00160, Zosma39g00180, Zosma78g00760, Zosma22g01000, Zosma16g00240, Zosma292g00140, Zosma84g00580, Zosma139g00370, Zosma85g01250, Zosma495g00100, Zosma72g00720, Zosma93g00780, Zosma268g00080, Zosma53g00120, Zosma18g00920, Zosma22g00410, Zosma77g00390, Zosma427g00080, Zosma1g00900,
Zosma62g00400, Zosma14g00260, Zosma68g00410, Zosma55g00540, Zosma328g00020, Zosma83g00410, Zosma345g00230, Zosma28g01050, Zosma1g02100, Zosma228g00220, Zosma53g00260, Zosma10g01120, Zosma12g00490, Zosma16g00660, Zosma161g00230

Regulon: Zosma30g00060 targets
